A KEGG organism pathway
Organism: Pseudomonas koreensis (Prokaryotes > Bacteria > other Gammaproteobacteria > Pseudomonas)
The steps and any description are KEGG's general ones. This genome's genes are matched to them by orthology.

## Reactions
L-Tyrosine => L-Tyrosyl-tRNA(Tyr). ATP + L-Tyrosine + tRNA(Tyr) <=> AMP + Diphosphate + L-Tyrosyl-tRNA(Tyr) (R02918, EC 6.1.1.1). Catalysed by tyrosyl-tRNA synthetase: AYO71_27390.
L-Alanine => L-Alanyl-tRNA. ATP + L-Alanine + tRNA(Ala) <=> AMP + Diphosphate + L-Alanyl-tRNA (R03038, EC 6.1.1.7). Catalysed by alanyl-tRNA synthetase: AYO71_23400.
L-Arginine => L-Arginyl-tRNA(Arg). ATP + L-Arginine + tRNA(Arg) <=> AMP + Diphosphate + L-Arginyl-tRNA(Arg) (R03646, EC 6.1.1.19). Catalysed by arginyl-tRNA synthetase: AYO71_04750.
L-Asparaginyl-tRNA(Asn) => L-Aspartyl-tRNA(Asn). L-Asparaginyl-tRNA(Asn) + L-Glutamate + Orthophosphate + ADP <=> L-Aspartyl-tRNA(Asn) + L-Glutamine + ATP + H2O (R04212, EC 6.3.5.6). Catalysed by aspartyl-tRNA(Asn)/glutamyl-tRNA(Gln) amidotransferase subunit A: AYO71_06980; aspartyl-tRNA(Asn)/glutamyl-tRNA(Gln) amidotransferase subunit B: gatB (AYO71_06975); aspartyl-tRNA(Asn)/glutamyl-tRNA(Gln) amidotransferase subunit C: AYO71_06985.
L-Cysteine => L-Cysteinyl-tRNA(Cys). ATP + L-Cysteine + tRNA(Cys) <=> AMP + Diphosphate + L-Cysteinyl-tRNA(Cys) (R03650, EC 6.1.1.16). Catalysed by cysteinyl-tRNA synthetase: AYO71_19770.
L-Glutamine => Glutaminyl-tRNA. ATP + L-Glutamine + tRNA(Gln) <=> AMP + Diphosphate + Glutaminyl-tRNA (R03652, EC 6.1.1.18). Catalysed by glutaminyl-tRNA synthetase: AYO71_19775.
Glutaminyl-tRNA => L-Glutamyl-tRNA(Gln). Glutaminyl-tRNA + L-Glutamate + Orthophosphate + ADP <=> L-Glutamyl-tRNA(Gln) + L-Glutamine + ATP + H2O (R03905, EC 6.3.5.7). Catalysed by aspartyl-tRNA(Asn)/glutamyl-tRNA(Gln) amidotransferase subunit A: AYO71_06980; aspartyl-tRNA(Asn)/glutamyl-tRNA(Gln) amidotransferase subunit B: gatB; aspartyl-tRNA(Asn)/glutamyl-tRNA(Gln) amidotransferase subunit C: AYO71_06985.
Glycine => Glycyl-tRNA(Gly). ATP + Glycine + tRNA(Gly) <=> AMP + Diphosphate + Glycyl-tRNA(Gly) (R03654, EC 6.1.1.14). Catalysed by glycyl-tRNA synthetase alpha chain: AYO71_03000; glycyl-tRNA synthetase beta chain: AYO71_02995.
L-Histidine => L-Histidyl-tRNA(His). ATP + L-Histidine + tRNA(His) <=> AMP + Diphosphate + L-Histidyl-tRNA(His) (R03655, EC 6.1.1.21). Catalysed by histidyl-tRNA synthetase: AYO71_24930.
L-Isoleucine => L-Isoleucyl-tRNA(Ile). ATP + L-Isoleucine + tRNA(Ile) <=> AMP + Diphosphate + L-Isoleucyl-tRNA(Ile) (R03656, EC 6.1.1.5). Catalysed by isoleucyl-tRNA synthetase: AYO71_26165.
L-Leucine => L-Leucyl-tRNA. ATP + L-Leucine + tRNA(Leu) <=> AMP + Diphosphate + L-Leucyl-tRNA (R03657, EC 6.1.1.4). Catalysed by leucyl-tRNA synthetase: leuS (AYO71_26640).
L-Lysine => L-Lysyl-tRNA. ATP + L-Lysine + tRNA(Lys) <=> AMP + Diphosphate + L-Lysyl-tRNA (R03658, EC 6.1.1.6). Catalysed by lysyl-tRNA synthetase, class II: AYO71_08050.
L-Methionine => L-Methionyl-tRNA. ATP + L-Methionine + tRNA(Met) <=> AMP + Diphosphate + L-Methionyl-tRNA (R03659, EC 6.1.1.10). Catalysed by methionyl-tRNA synthetase: metG (AYO71_24455).
L-Methionyl-tRNA + 10-Formyltetrahydrofolate <=> Tetrahydrofolate + N-Formylmethionyl-tRNA (R03940, EC 2.1.2.9). Catalysed by methionyl-tRNA formyltransferase: fmt (AYO71_03030).
L-Phenylalanine => L-Phenylalanyl-tRNA(Phe). ATP + L-Phenylalanine + tRNA(Phe) <=> AMP + Diphosphate + L-Phenylalanyl-tRNA(Phe) (R03660, EC 6.1.1.20). Catalysed by phenylalanyl-tRNA synthetase alpha chain: AYO71_12645; phenylalanyl-tRNA synthetase beta chain: AYO71_12650.
L-Proline => L-Prolyl-tRNA(Pro). ATP + L-Proline + tRNA(Pro) <=> AMP + Diphosphate + L-Prolyl-tRNA(Pro) (R03661, EC 6.1.1.15). Catalysed by prolyl-tRNA synthetase: AYO71_08725.
L-Serine => L-Seryl-tRNA(Ser). ATP + L-Serine + tRNA(Ser) <=> AMP + Diphosphate + L-Seryl-tRNA(Ser) (R03662, EC 6.1.1.11). Catalysed by seryl-tRNA synthetase: AYO71_19535.
L-Threonine => L-Threonyl-tRNA(Thr). ATP + L-Threonine + tRNA(Thr) <=> AMP + Diphosphate + L-Threonyl-tRNA(Thr) (R03663, EC 6.1.1.3). Catalysed by threonyl-tRNA synthetase: AYO71_12625.
L-Tryptophan => L-Tryptophanyl-tRNA(Trp). ATP + L-Tryptophan + tRNA(Trp) <=> AMP + Diphosphate + L-Tryptophanyl-tRNA(Trp) (R03664, EC 6.1.1.2). Catalysed by tryptophanyl-tRNA synthetase: AYO71_25385.
L-Valine => L-Valyl-tRNA(Val). ATP + L-Valine + tRNA(Val) <=> AMP + Diphosphate + L-Valyl-tRNA(Val) (R03665, EC 6.1.1.9). Catalysed by valyl-tRNA synthetase: AYO71_07680.
L-Aspartate => L-Aspartyl-tRNA(Asp). tRNA(Asp) + L-Aspartate + ATP <=> L-Aspartyl-tRNA(Asp) + Diphosphate + AMP (R05577, EC 6.1.1.12). Catalysed by aspartyl-tRNA synthetase: AYO71_24010.
L-Glutamate => L-Glutamyl-tRNA(Glu). tRNA(Glu) + L-Glutamate + ATP <=> L-Glutamyl-tRNA(Glu) + Diphosphate + AMP (R05578, EC 6.1.1.17). Catalysed by glutamyl-tRNA synthetase: AYO71_12330.
L-Serine => L-Seryl-tRNA(Sec). ATP + L-Serine + tRNA(Sec) <=> AMP + Diphosphate + L-Seryl-tRNA(Sec) (R08218, EC 6.1.1.11). Catalysed by seryl-tRNA synthetase: AYO71_19535.
L-Seryl-tRNA(Sec) => L-Selenocysteinyl-tRNA(Sec). L-Seryl-tRNA(Sec) + Selenophosphoric acid <=> L-Selenocysteinyl-tRNA(Sec) + Orthophosphate (R08219, EC 2.9.1.1). Catalysed by L-seryl-tRNA(Ser) seleniumtransferase: AYO71_17140.

## Other genes on the map
AYO71_03525: tRNA-Ala [K14218]
AYO71_12345: tRNA-Ala [K14218]
AYO71_25800: tRNA-Ala [K14218]
AYO71_27375: tRNA-Ala [K14218]
AYO71_06235: tRNA-Ala [K14218]
AYO71_12335: tRNA-Ala [K14218]
AYO71_21350: tRNA-Ala [K14218]
AYO71_03750: tRNA-Arg [K14219]
AYO71_20040: tRNA-Arg [K14219]
AYO71_23380: tRNA-Arg [K14219]
AYO71_23340: tRNA-Arg [K14219]
AYO71_23375: tRNA-Arg [K14219]
AYO71_26070: tRNA-Asn [K14220]
AYO71_12300: tRNA-Asn [K14220]
AYO71_12490: tRNA-Asp [K14221]
AYO71_11235: tRNA-Asp [K14221]
AYO71_11245: tRNA-Asp [K14221]
AYO71_12495: tRNA-Asp [K14221]
AYO71_15105: tRNA-Cys [K14222]
AYO71_17785: tRNA-Gln [K14223]
AYO71_25645: tRNA-Gln [K14223]
AYO71_12340: tRNA-Glu [K14224]
AYO71_22955: tRNA-Glu [K14224]
AYO71_22965: tRNA-Glu [K14224]
AYO71_12350: tRNA-Glu [K14224]
AYO71_27340: tRNA-Gly [K14225]
AYO71_15100: tRNA-Gly [K14225]
AYO71_22960: tRNA-Gly [K14225]
AYO71_09325: tRNA-Gly [K14225]
AYO71_22950: tRNA-Gly [K14225]
AYO71_20025: tRNA-His [K14226]
AYO71_20035: tRNA-His [K14226]
AYO71_03520: tRNA-Ile [K14227]
AYO71_25805: tRNA-Ile [K14227]
AYO71_27380: tRNA-Ile [K14227]
AYO71_06230: tRNA-Ile [K14227]
AYO71_21355: tRNA-Ile [K14227]
AYO71_25045: tRNA-Leu [K14228]
AYO71_06670: tRNA-Leu [K14228]
AYO71_05445: tRNA-Leu [K14228]
AYO71_05450: tRNA-Leu [K14228]
AYO71_15115: tRNA-Leu [K14228]
AYO71_20030: tRNA-Leu [K14228]
AYO71_23940: tRNA-Lys [K14229]
AYO71_26060: tRNA-Lys [K14229]
AYO71_08705: tRNA-Met [K14230]
AYO71_25680: tRNA-Met [K14230]
AYO71_06675: tRNA-Met [K14230]
AYO71_27650: tRNA-Met [K14230]
AYO71_08710: tRNA-Met [K14230]
AYO71_04375: tRNA-Phe [K14231]
AYO71_26055: tRNA-Pro [K14232]
AYO71_26065: tRNA-Pro [K14232]
AYO71_12665: tRNA-Pro [K14232]
AYO71_23385: tRNA-Ser [K14233]
AYO71_09535: tRNA-Ser [K14233]
AYO71_11645: tRNA-Ser [K14233]
AYO71_15725: tRNA-Ser [K14233]
AYO71_27335: tRNA-Thr [K14234]
AYO71_06715: tRNA-Thr [K14234]
AYO71_04285: tRNA-Thr [K14234]
AYO71_27325: tRNA-Trp [K14235]
AYO71_27345: tRNA-Tyr [K14236]
AYO71_11230: tRNA-Val [K14237]
AYO71_12485: tRNA-Val [K14237]
AYO71_12525: tRNA-Val [K14237]
AYO71_11240: tRNA-Val [K14237]
AYO71_17130: tRNA-Sec [K14238]

Name of this pathway: Aminoacyl-tRNA biosynthesis - Pseudomonas koreensis
KEGG pathway pkr00970
Class: Genetic Information Processing > Translation
